# Vesicle trafficking > post-Golgi trafficking > clathrin coated vesicle (CCV) machinery > clathrin triskelion structure > heavy chain

Organism: Olea europaea
Source: MapMan bin assignment (PLAZA 5.0)

Genes assigned to this bin (3):
- Oeu004685.1
- Oeu038903.2
- Oeu059710.2

Identifier: 22.3.1.1.1
Parent bin: Vesicle trafficking > post-Golgi trafficking > clathrin coated vesicle (CCV) machinery > clathrin triskelion structure
